EMBL GEMs Mycobacterium parmense DSM 44553: Redox Metabolism
Organism: Mycobacterium parmense DSM 44553
8 reactions and 12 genes.
The model file names no subsystems; reactions are grouped by the subsystem or pathway that their identifiers have in BiGG, VMH, KEGG or MetaCyc, so a group may be only a fragment of its pathway.

1. BMNMSHS
   Mycothiol (reduced) + Bimane => 2 H+ + Bimane conjugated mycothiol (mtb)  (cytosol)

2. Cys-1D-myo-inositol 2-deoxy-D-glucopyranoside synthase (CIGAMS)
   ATP + L-Cysteine + 1D-myo-inositol 2-deoxy-D-glucopyranoside => AMP + 2 H+ + Diphosphate + Cys-1D-myo-inositol 2-deoxy-D-glucopyranoside  (cytosol)
   Genes: WP_085269490.1

3. CYTBD2
   2 H+ [cytosol] + Menaquinol 8 [cytosol] + 0.5 O2 [cytosol] => H2O [cytosol] + Menaquinone 8 [cytosol] + 2 H+ [extracellular space]
   Genes: WP_085270728.1 and WP_085270729.1 and WP_085270730.1 and WP_085270776.1

4. Formyl coa hydrolase (FCOAH2), EC 3.1.2.10
   Formyl-CoA + H2O => CoA + Formate + H+  (cytosol)
   Genes: WP_085268090.1

5. MYCTR
   NADP+ + 2 Mycothiol (reduced) <=> H+ + NADPH + Mycothiol (oxidized - dimer)  (cytosol)
   Genes: WP_085268769.1

6. MYCTR2
   Oxidized glutathione + 2 Mycothiol (reduced) <=> 2 Reduced glutathione + Mycothiol (oxidized - dimer)  (cytosol)
   Genes: WP_085268769.1

7. Peroxidase (multiple substrates) (PRDX), EC 1.11.1.7
   Hydrogen peroxide + Methanol => Formaldehyde + 2 H2O  (cytosol)
   Genes: WP_085271253.1

8. Aldehyde dehydrogenase  formaldehyde  NAD (ALDD1), EC 1.2.1.46
   Formaldehyde + H2O + NAD+ => Formate + 2 H+ + NADH  (cytosol)
   Genes: WP_085267936.1 or WP_085271140.1 or WP_085271182.1 or WP_085271304.1